Reduction of cytosolic Ca++ levels

Organism: Dictyostelium discoideum
Source: Reactome R-DDI-418359

Inferred computationally, by protein orthology, from the curated human pathway; names of forms and residue numbers follow that pathway's proteins.

Evidence (PubMed): 18308196

Part of: Platelet calcium homeostasis

Steps:

Step 1. PMCA extrusion of Ca2+
Ca2+ [cytosol] -> Ca2+ [extracellular region]
Catalysed by: PMCAs [plasma membrane], P-type calcium transporter activity (EC 7.2.2.10)
Where:
  PMCAs = any of Homologues of ATP2B1, Homologues of ATP2B2, ATP2B1 (patA), Homologues of ATP2B4
  Homologues of ATP2B1 = any of ATP2B1 (patA), ATP2B1 (DDB_G0289473), ATP2B1 (DDB_G0284605)
  Homologues of ATP2B2 = any of ATP2B2 (patA), ATP2B2 (DDB_G0289473), ATP2B2 (DDB_G0284605)
  Homologues of ATP2B4 = any of ATP2B4 (patA), ATP2B4 (DDB_G0289473), ATP2B4 (DDB_G0284605)
Evidence (PubMed): 6218823, 2844759, 5961668, 15709690

Genes (3): DDB_G0284605, DDB_G0289473, patA